Organism: Naumannella cuiyingiana. Proteins placed by automatic annotation (unreviewed entries).

Sub-pathway: ppGpp from GTP
Step 1 of 2: GTP diphosphokinase (EC 2.7.6.5). Genes: GGQ54_000142 (A0A7Z0D640)
  GTP + ATP = guanosine 3'-diphosphate 5'-triphosphate + AMP [RHEA:22088]

Pathway: ppGpp biosynthesis (purine metabolism) in Naumannella cuiyingiana.
